Organism: Lophotis ruficrista. Proteins placed by automatic annotation (unreviewed entries).

Member: aldose 1-epimerase (EC 5.1.3.3). Genes: Galm (LOPRUF_R07110, A0A7K8KEV8)
  alpha-D-glucose = beta-D-glucose [RHEA:10264]
  alpha-D-galactose = beta-D-galactose [RHEA:28675]
Member: UDP-glucose--hexose-1-phosphate uridylyltransferase (EC 2.7.7.12). Genes: Galt (LOPRUF_R09254, A0A7K8JPI4)
  alpha-D-galactose 1-phosphate + UDP-alpha-D-glucose = alpha-D-glucose 1-phosphate + UDP-alpha-D-galactose [RHEA:13989]
Member: UDP-glucose 4-epimerase (EC 5.1.3.2); UDP-N-acetylglucosamine 4-epimerase (EC 5.1.3.7). Genes: Gale (LOPRUF_R01498, A0A7K8JHP6)
  UDP-alpha-D-glucose = UDP-alpha-D-galactose [RHEA:22168]
  UDP-N-acetyl-alpha-D-glucosamine = UDP-N-acetyl-alpha-D-galactosamine [RHEA:20517]

Pathway: galactose metabolism (carbohydrate metabolism) in Lophotis ruficrista.
